A KEGG organism pathway
Organism: Pseudarthrobacter quantipunctorum (Prokaryotes > Bacteria > Actinomycetota > Pseudarthrobacter)
Projected from a reference pathway through KEGG orthologs, so not all of it need apply to this organism.
Only part of this genome's gene assignments is listed here.

[Reaction sequence 1 (genes listed for only part of it)]
1. 2-Oxoglutarate + Enzyme N6-(lipoyl)lysine => [Dihydrolipoyllysine-residue succinyltransferase] S-succinyldihydrolipoyllysine. 2-Oxoglutarate + Thiamin diphosphate <=> 3-Carboxy-1-hydroxypropyl-ThPP + CO2 (R00621, EC 1.2.4.2). Catalysed by multifunctional 2-oxoglutarate metabolism enzyme: WHH00_06550. Then: 3-Carboxy-1-hydroxypropyl-ThPP + Enzyme N6-(lipoyl)lysine <=> [Dihydrolipoyllysine-residue succinyltransferase] S-succinyldihydrolipoyllysine + Thiamin diphosphate (R03316, EC 1.2.4.2). Catalysed by multifunctional 2-oxoglutarate metabolism enzyme: WHH00_06550. Alternatively: 2-Oxoglutarate + Enzyme N6-(lipoyl)lysine <=> [Dihydrolipoyllysine-residue succinyltransferase] S-succinyldihydrolipoyllysine + CO2 (R01700, EC 1.2.4.2). Catalysed by multifunctional 2-oxoglutarate metabolism enzyme: WHH00_06550.
2. [Dihydrolipoyllysine-residue succinyltransferase] S-succinyldihydrolipoyllysine <=> Succinyl-CoA + Enzyme N6-(dihydrolipoyl)lysine. Succinyl-CoA + Enzyme N6-(dihydrolipoyl)lysine <=> CoA + [Dihydrolipoyllysine-residue succinyltransferase] S-succinyldihydrolipoyllysine (R02570, EC 2.3.1.61). Catalysed by multifunctional 2-oxoglutarate metabolism enzyme: WHH00_06550.
3. Enzyme N6-(dihydrolipoyl)lysine <=> Enzyme N6-(lipoyl)lysine. Enzyme N6-(dihydrolipoyl)lysine + NAD+ <=> Enzyme N6-(lipoyl)lysine + NADH + H+ (R07618, EC 1.8.1.4). Catalysed by dihydrolipoyl dehydrogenase: lpdA (WHH00_10915).
4. Succinyl-CoA <=> Succinate. ATP + Succinate + CoA <=> ADP + Orthophosphate + Succinyl-CoA (R00405, EC 6.2.1.5). Catalysed by succinyl-CoA synthetase alpha subunit: sucD (WHH00_14655); succinyl-CoA synthetase beta subunit: sucC (WHH00_14660).
5. Succinate <=> Fumarate. Quinone + Succinate <=> Hydroquinone + Fumarate (R02164, EC 1.3.5.1). Catalysed by succinate dehydrogenase flavoprotein subunit: sdhA (WHH00_13145); succinate dehydrogenase cytochrome b subunit: sdhC (WHH00_13135).
6. Fumarate <=> (S)-Malate. Reaction R01082.
7. (S)-Malate => Oxaloacetate. Reaction R00342 or R00361.

[Reaction sequence 2]
1. Pyruvate + Thiamin diphosphate => 2-(alpha-Hydroxyethyl)thiamine diphosphate. Pyruvate + Thiamin diphosphate <=> 2-(alpha-Hydroxyethyl)thiamine diphosphate + CO2 (R00014, EC 1.2.4.1). Catalysed by pyruvate dehydrogenase E1 component: aceE (WHH00_02490), aceE (WHH00_07440).
2. 2-(alpha-Hydroxyethyl)thiamine diphosphate + Enzyme N6-(lipoyl)lysine <=> [Dihydrolipoyllysine-residue acetyltransferase] S-acetyldihydrolipoyllysine + Thiamin diphosphate (R03270, EC 1.2.4.1). Catalysed by pyruvate dehydrogenase E1 component: aceE.
3. [Dihydrolipoyllysine-residue acetyltransferase] S-acetyldihydrolipoyllysine <=> Acetyl-CoA + Enzyme N6-(dihydrolipoyl)lysine. Acetyl-CoA + Enzyme N6-(dihydrolipoyl)lysine <=> CoA + [Dihydrolipoyllysine-residue acetyltransferase] S-acetyldihydrolipoyllysine (R02569, EC 2.3.1.12). Catalysed by pyruvate dehydrogenase E2 component (dihydrolipoyllysine-residue acetyltransferase): sucB (WHH00_10920).
Alternative to steps 1-3: Pyruvate => Acetyl-CoA. Pyruvate + CoA + NAD+ <=> Acetyl-CoA + CO2 + NADH + H+ (R00209, EC 1.2.1.104). Catalysed by pyruvate dehydrogenase E1 component: aceE; dihydrolipoyl dehydrogenase: lpdA; pyruvate dehydrogenase E2 component (dihydrolipoyllysine-residue acetyltransferase): sucB.
4. Enzyme N6-(dihydrolipoyl)lysine <=> Enzyme N6-(lipoyl)lysine. Reaction R07618 (lpdA), as in step 3 of reaction sequence 1.

[Reaction sequence 3 (genes listed for only part of it)]
1. Oxaloacetate + Acetyl-CoA <=> Citrate. Citrate + CoA <=> Acetyl-CoA + H2O + Oxaloacetate (R00351, EC 2.3.3.1). Catalysed by citrate synthase: WHH00_05755.
2. Citrate <=> Isocitrate. Citrate <=> cis-Aconitate + H2O (R01325, EC 4.2.1.3). Catalysed by aconitate hydratase A / 2-methylisocitrate dehydratase: WHH00_10770. Then: Isocitrate <=> cis-Aconitate + H2O (R01900, EC 4.2.1.3). Catalysed by aconitate hydratase A / 2-methylisocitrate dehydratase: WHH00_10770. Alternatively: Citrate <=> Isocitrate (R01324, EC 4.2.1.3). Catalysed by aconitate hydratase A / 2-methylisocitrate dehydratase: WHH00_10770.
3. Isocitrate => 2-Oxoglutarate. Reaction R01899 then R00268 or R00267 or R00709.

[Further reactions]
Pyruvate => Oxaloacetate. ATP + Pyruvate + HCO3- <=> ADP + Orthophosphate + Oxaloacetate (R00344, EC 6.4.1.1). Catalysed by pyruvate carboxylase: WHH00_11210.

This pathway is Citrate cycle (TCA cycle) - Pseudarthrobacter quantipunctorum.
KEGG pathway pqa00020
Class: Metabolism > Carbohydrate metabolism

[Modules complete in this genome]
Citrate cycle, first carbon oxidation, oxaloacetate => 2-oxoglutarate (M00010)
Citrate cycle, second carbon oxidation, 2-oxoglutarate => oxaloacetate (M00011)
Gluconeogenesis, oxaloacetate => fructose-6P (M00003)
Pyruvate oxidation, pyruvate => acetyl-CoA (M00307)
Methylcitrate cycle (M00982)
